MapMan bin: Lipid metabolism > lipid degradation > fatty acid degradation > alpha-oxidation > alpha dioxygenase
Species: Ceratophyllum demersum
Database: MapMan bin assignment (PLAZA 5.0)
Identifier: 5.7.3.4.1
Parent bin: Lipid metabolism > lipid degradation > fatty acid degradation > alpha-oxidation

Genes assigned to this bin (1):
- CDE07G1863
